One subsystem of 1914243.6 (emmamglass/ProbioticsAndWomensHealth), a genome-scale metabolic model of Citrobacter europaeus: 28 reactions and 29 genes.
The model file names no subsystems; reactions are grouped by the subsystem or pathway that their identifiers have in BiGG, VMH, KEGG or MetaCyc, so a group may be only a fragment of its pathway.
Gene identifiers with a prefix, such as cbra:A6J81_00335, appear to be sequence matches in KEGG and can belong to other species.

reaction | equation | compartment | EC | gene rule | PMID
Gentisate:oxygen 1,2-oxidoreductase (decyclizing) | Gentisate + O2 → Maleylpyruvate + H+ | cytosol | 1.13.11.4 | cbra:A6J81_00335 | -
3-Maleylpyruvate cis-trans-isomerase | Maleylpyruvate ⇌ 3-Fumarylpyruvate | cytosol | 5.2.1.2, 5.2.1.4 | cfd:CFNIH1_21970 | -
3-Fumarylpyruvate Fumarylhydrolase | 3-Fumarylpyruvate + H2O → Pyruvate + H+ + Fumarate | cytosol | 3.7.1.-, 3.7.1.20, 3.7.1.5 | cfq:C2U38_16190 or gao:A2G06_03065 | -
rxn01203 | Pyruvate + 4-Oxobutanoate ⇌ 2,4-Dihydroxyhept-2-enedioate | cytosol | 4.1.2.- | cbra:A6J81_18520 | -
rxn02883 | H2O + 2-Oxohept-3-enedioate ⇌ 2,4-Dihydroxyhept-2-enedioate | cytosol | 4.2.1.- | cbra:A6J81_18525 or bpt:Bpet2634 | -
2,4-dihydroxyhept-2-enedioate hydro-lyase | H2O + 2-Hydroxyhepta-2,4-dienedioate ⇌ 2,4-Dihydroxyhept-2-enedioate | cytosol | 4.2.1.- | cbra:A6J81_18525 or bpt:Bpet2634 | -
rxn02885 | 2-Oxohept-3-enedioate ⇌ 2-Hydroxyhepta-2,4-dienedioate | cytosol | 5.3.2.M1, 5.3.3.- | cbra:A6J81_18550 or cbra:A6J81_18545 | -
Adrenaline Oxidase | L-Adrenaline + H2O + O2 → H2O2 + Methanamine + 3,4-Dihydroxymandelaldehyde | cytosol | 1.4.3.4 | sen:SACE_4854 | -
3,4-Dihydroxyphenylglycolaldehyde Reductase | 3,4-Dihydroxymandelaldehyde + NADH + H+ ⇌ 3,4-Dihydroxyphenylethyleneglycol + NAD | cytosol | 1.1.1.1 | bpt:Bpet3517 or reh:H16_B1699 or cbra:A6J81_04770 or trb:HB776_05105 or ome:OLMES_4058 or snz:DC008_01095 or cif:AL515_02150 or cbra:A6J81_17990 or hya:HY04AAS1_1631 or cbra:A6J81_05800 | -
Normetanephrine Oxidase | L-Normetanephrine + H2O + O2 → 3-Methoxy-4-hydroxyphenylglycolaldehyde + NH3 + H2O2 | cytosol | 1.4.3.4 | sen:SACE_4854 | -
4-(2-Aminoethyl)-1,2-benzenediol:oxygen | Dopamine + H2O + O2 → Protocatechuatealdehyde + NH3 + H2O2 | cytosol | 1.4.3.21, 1.4.3.4, 1.4.3.6 | sen:SACE_4854 | -
Tyramine:oxygen oxidoreductase(deaminating)(flavin-containing) | Tyramine + H2O + O2 → 4-Hydroxyphenylacetaldehyde + NH3 + H2O2 | cytosol | 1.4.3.21, 1.4.3.4, 1.4.3.6 | sen:SACE_4854 | -
Metanephrine Oxidase | L-Metanephrine + H2O + O2 → H2O2 + Methanamine + 3-Methoxy-4-hydroxyphenylglycolaldehyde | cytosol | 1.4.3.4 | sen:SACE_4854 | -
3-Methoxytyramine:Oxygen Oxidoreductase (Deaminating) (Copper-Containing) | 3-Methoxytyramine + H2O + O2 → 3-Methoxy-4-hydroxyphenylacetaldehyde + NH3 + H2O2 | cytosol | 1.4.3.4 | sen:SACE_4854 | -
Noradrenaline Oxidase | Arterenol + H2O + O2 → NH3 + H2O2 + 3,4-Dihydroxymandelaldehyde | cytosol | 1.4.3.4 | sen:SACE_4854 | -
3-Hydroxyphenylacetate,NADH:oxygen oxidoreductase (3-hydroxylating) | 3-Hydroxyphenylacetate + NADH + O2 + H+ → H2O + NAD + Homoprotocatechuate | cytosol | 1.14.13.3, 1.14.14.9 | cbra:A6J81_18500 or cbra:A6J81_18505 | -
3,4-Dihydroxyphenylacetate:oxygen 2,3-oxidoreductase (decyclizing) | Homoprotocatechuate + O2 → 5-Carboxymethyl-2-hydroxymuconic semialdehyde + H+ | cytosol | 1.13.11.15 | cbra:A6J81_18535 | -
5-carboxymethyl-2-hydroxymuconic-semialdehyde:NAD+ oxidoreductase | H2O + NAD + 5-Carboxymethyl-2-hydroxymuconic semialdehyde ⇌ NADH + 2 H+ + 5-Carboxymethyl-2-hydroxymuconate | cytosol | 1.1.1.312, 1.2.1.45, 1.2.1.60 | cbra:A6J81_18540 | -
5-Carboxymethyl-2-Hydroxymuconate Delta2,Delta4-2-Oxo,Delta3-Isomerase | 5-Carboxymethyl-2-hydroxymuconate ⇌ 5-Carboxy-2-oxohept-3-enedioate | cytosol | 5.3.3.10 | cbra:A6J81_18530 | -
5-Oxopent-3-ene-1,2,5-tricarboxylate carboxy-lyase | H+ + 5-Carboxy-2-oxohept-3-enedioate → 2-Hydroxyhepta-2,4-dienedioate + CO2 | cytosol | 4.1.1.68 | cbra:A6J81_18550 or cbra:A6J81_18545 | -
3,4-Dihydroxy-L-Phenylalanine:Oxygen 4,5-Oxidoreductase (Recyclizing) | L-Dopa + O2 → 4-(L-Alanin-3-yl)-2-hydroxy-cis,cis-muconate 6-semialdehyde + H+ | cytosol | 1.13.11.-, 1.13.11.29 | cbra:A6J81_20805 or mtv:RVBD_0781 | -
Iodide:hydrogen-peroxide oxidoreductase | 2 L-Diiodotyrosine + H2O2 → T4 + 2 H2O + Dehydroalanine | cytosol | 1.11.1.8 | pfla:Pflav_004530 | -
Iodide:hydrogen-peroxide oxidoreductase | H+ + L-Diiodotyrosine + HI ⇌ I2 + 3-Iodo-L-tyrosine | cytosol | 1.11.1.8 | pfla:Pflav_004530 | -
Iodide:hydrogen-peroxide oxidoreductase | HI + 3-Iodo-L-tyrosine + H+ ⇌ I2 + L-Tyrosine | cytosol | 1.11.1.8 | pfla:Pflav_004530 | -
L-Tyrosine Phenol-Lyase (Deaminating; Pyruvate-Forming) | H2O + L-Tyrosine → Phenol + NH3 + Pyruvate | cytosol | 4.1.99.2 | cbra:A6J81_13920 | -
Iodide:hydrogen-peroxide oxidoreductase | 3-Iodo-L-tyrosine + H2O2 + L-Diiodotyrosine → T3 + 2 H2O + Dehydroalanine | cytosol | 1.11.1.8 | pfla:Pflav_004530 | -
4-Hydroxyphenylpyruvate:oxygen oxidoreductase (decarboxylating) | 2 p-hydroxyphenylpyruvate + O2 → 2 4-Hydroxyphenylacetate + 2 CO2 | cytosol | 1.2.3.13 | - | -
4-hydroxyphenylacetate,NADH:oxygen oxidoreductase (3-hydroxylating) | 4-Hydroxyphenylacetate + NADH + O2 + H+ → Homoprotocatechuate + H2O + NAD | cytosol | 1.14.13.3, 1.14.14.9 | cbra:A6J81_18500 or cbra:A6J81_18505 | -

Subsystem: Tyrosine metabolism